Pathway: Fatty acid elongation - Acanthamoeba castellanii
KEGG pathway acan00062
Organism: Acanthamoeba castellanii (Eukaryotes > Protists > Amoebozoa > Acanthamoeba)
Projected from a reference pathway through KEGG orthologs, so not all of it need apply to this organism.
Class: Metabolism > Lipid metabolism

Reactions:
* trans-2,3-Dehydroacyl-CoA => Acyl-CoA. Acyl-CoA + NADP+ <=> trans-2,3-Dehydroacyl-CoA + NADPH + H+ (R07162, EC 1.3.1.38). Catalysed by mitochondrial enoyl-[acyl-carrier protein] reductase / trans-2-enoyl-CoA reductase: ACA1_070350.
* trans-Hex-2-enoyl-CoA => Hexanoyl-CoA. trans-Hex-2-enoyl-CoA + NADPH + H+ <=> Hexanoyl-CoA + NADP+ (R06985, EC 1.3.1.38). Catalysed by mitochondrial enoyl-[acyl-carrier protein] reductase / trans-2-enoyl-CoA reductase: ACA1_070350.
* trans-Oct-2-enoyl-CoA => Octanoyl-CoA. Octanoyl-CoA + NADP+ <=> trans-Oct-2-enoyl-CoA + NADPH + H+ (R03776, EC 1.3.1.38). Catalysed by mitochondrial enoyl-[acyl-carrier protein] reductase / trans-2-enoyl-CoA reductase: ACA1_070350.
* trans-Dec-2-enoyl-CoA => Decanoyl-CoA. Decanoyl-CoA + NADP+ <=> trans-Dec-2-enoyl-CoA + NADPH + H+ (R04753, EC 1.3.1.38). Catalysed by mitochondrial enoyl-[acyl-carrier protein] reductase / trans-2-enoyl-CoA reductase: ACA1_070350.
* 2-trans-Dodecenoyl-CoA => Lauroyl-CoA. Lauroyl-CoA + NADP+ <=> 2-trans-Dodecenoyl-CoA + NADPH + H+ (R03856, EC 1.3.1.38). Catalysed by mitochondrial enoyl-[acyl-carrier protein] reductase / trans-2-enoyl-CoA reductase: ACA1_070350.
* trans-Tetradec-2-enoyl-CoA => Tetradecanoyl-CoA. Tetradecanoyl-CoA + NADP+ <=> trans-Tetradec-2-enoyl-CoA + NADPH + H+ (R03989, EC 1.3.1.38). Catalysed by mitochondrial enoyl-[acyl-carrier protein] reductase / trans-2-enoyl-CoA reductase: ACA1_070350.
* trans-Hexadec-2-enoyl-CoA => Palmitoyl-CoA. Palmitoyl-CoA + NADP+ <=> trans-Hexadec-2-enoyl-CoA + NADPH + H+ (R01278, EC 1.3.1.38). Catalysed by mitochondrial enoyl-[acyl-carrier protein] reductase / trans-2-enoyl-CoA reductase: ACA1_070350.
* Palmitoyl-CoA => Hexadecanoic acid. Palmitoyl-CoA + H2O <=> CoA + Hexadecanoic acid (R01274, EC 3.1.2.22). Catalysed by palmitoyl-protein thioesterase: ACA1_038980, ACA1_265280, ACA1_265510, ACA1_364620.
* Malonyl-CoA + Very-long-chain acyl-CoA => Very-long-chain 3-oxoacyl-CoA. Very-long-chain acyl-CoA + Malonyl-CoA <=> Very-long-chain 3-oxoacyl-CoA + CO2 + CoA (R10825, EC 2.3.1.199). Catalysed by elongation of very long chain fatty acids protein 6: ACA1_128530, ACA1_207820, ACA1_307890; elongation of very long chain fatty acids protein 4: ACA1_167040.
* Very-long-chain (3R)-3-hydroxyacyl-CoA => Very-long-chain trans-2,3-dehydroacyl-CoA. Very-long-chain (3R)-3-hydroxyacyl-CoA <=> Very-long-chain trans-2,3-dehydroacyl-CoA + H2O (R10827, EC 4.2.1.134). Catalysed by very-long-chain (3R)-3-hydroxyacyl-CoA dehydratase: ACA1_073320, ACA1_186090, ACA1_186210, ACA1_309340.
* Very-long-chain trans-2,3-dehydroacyl-CoA => Long-chain acyl-CoA. Very-long-chain acyl-CoA + NADP+ <=> Very-long-chain trans-2,3-dehydroacyl-CoA + NADPH + H+ (R10828, EC 1.3.1.93). Catalysed by very-long-chain enoyl-CoA reductase: ACA1_079010.
* Long-chain acyl-CoA => Long-chain fatty acid. Long-chain acyl-CoA + H2O <=> Long-chain fatty acid + CoA (R09450, EC 3.1.2.2). Catalysed by acyl-coenzyme A thioesterase THEM4: ACA1_235040.
